Mycoplasmopsis felis 79979
==========================

Carbohydrate-active enzymes of this genome, by CAZy family (locus or protein name [GenBank protein]).
Taxonomy ID: 33923
Lineage: cellular organisms; Bacteria; Bacillati; Mycoplasmatota; Mycoplasmoidales; Metamycoplasmataceae; Mycoplasmopsis
Glycoside Hydrolases (GH) in 5 proteins; GlycosylTransferases (GT) in 1 proteins; Carbohydrate Esterases (CE) in 1 proteins; Carbohydrate-Binding Modules (CBM) in 1 proteins

GH13
  RRG61_01200 [WQQ08719.1]
  RRG61_00730 [WQQ08631.2]
  RRG61_00680 [WQQ08621.2]
GH65
  RRG61_00675 [WQQ08620.2]
GTnc
  RRG61_00250 [WQQ08536.1]
CE9
  RRG61_00950 [WQQ08671.2]
CBM48+GH13
  RRG61_00685 [WQQ08622.2]